Protein biosynthesis > translation initiation
Triticum dicoccoides, MapMan bin assignment (PLAZA 5.0)

Identifier: 17.4
Parent bin: Protein biosynthesis
Child terms with annotated genes: Protein biosynthesis > translation initiation > Pre-Initiation Complex (PIC) module (89); Protein biosynthesis > translation initiation > mRNA loading (28); Protein biosynthesis > translation initiation > eIF2A-eIF5B initiator tRNA carrier complex (6)

Protein biosynthesis > translation initiation > Pre-Initiation Complex (PIC) module (89):
TRIDC5AG054730 LOC119299608 TRIDC2BG077770 TRIDC3AG046290 LOC119295918 TRIDC4BG010180 TRIDC2AG067040 LOC119318462 LOC119325122 TRIDC4AG041010 LOC119318653 LOC119353149 LOC119329149 TRIDC1AG049820 LOC119348845 LOC119323769 TRIDC5BG013360 LOC119309584 LOC119303300 LOC119296926 LOC119299515 TRIDC2AG029130 TRIDC2BG032790 TRIDC2AG050550 TRIDC4AG039110
TRIDC6BG061100 LOC119275546 TRIDC2AG004280 LOC119295148 TRIDC6AG011330 LOC119301658 TRIDC6BG066370 TRIDC2AG012400 LOC119317730 TRIDC5BG020120 LOC119300702 LOC119325252 TRIDC6BG015430 LOC119314465 TRIDC2BG015180 LOC119270566 LOC119285479 TRIDC7BG040120 LOC119315209 TRIDC5BG058640 LOC119285981 LOC119267477 LOC119345039 TRIDC2BG053750 LOC119266698
TRIDC2BG004880 LOC119362246 TRIDC5AG059080 TRIDC7AG047300 LOC119303567 LOC119331149 LOC119354926 TRIDC5AG019170 TRIDC1BG068470 LOC119284522 LOC119315261 LOC119312225 TRIDC5BG043110 LOC119322046 LOC119318222 LOC119267675 LOC119311966 LOC119296396 LOC119285615 TRIDC4BG008210 LOC119285914 LOC119291666 LOC119296238 LOC119278749 TRIDC2BG072240
LOC119286612 LOC119322883 LOC119364061 TRIDC4AG015630 LOC119307626 LOC119356827 TRIDC7BG040410 TRIDC3BG052740 TRIDC7AG008150 TRIDC5BG007510 LOC119295883 TRIDC3BG053370 TRIDC1BG056670 LOC119274372

Protein biosynthesis > translation initiation > mRNA loading (28):
- LOC119363357 (eukaryotic translation initiation factor 4G)
- LOC119308610 (polyadenylate-binding protein 8-like)
- TRIDC3BG012350
- TRIDC2AG056240
- LOC119293737 (polyadenylate-binding protein 4-like)
- TRIDC1BG027610
- LOC119315227 (eukaryotic initiation factor 4A-like)
- TRIDC2BG051710
- LOC119290912 (eukaryotic translation initiation factor NCBP)
- TRIDC7AG058390
- TRIDC3BG063850
- TRIDC1AG022720
- TRIDC2BG055330
- LOC119301088 (polyadenylate-binding protein 8-like)
- TRIDC7BG051060
- LOC119323147 (eukaryotic initiation factor 4A-like)
- TRIDC2AG052000
- LOC119283442 (polyadenylate-binding protein 4-like)
- TRIDC3BG085420
- TRIDC2AG051470
- LOC119336480 (polyadenylate-binding protein 2-like)
- TRIDC2BG059270
- TRIDC3AG073790
- TRIDC2AG049250
- LOC119354191 (eukaryotic translation initiation factor 4G-like)
- TRIDC7AG040110
- TRIDC4AG012040
- TRIDC2BG054680

Protein biosynthesis > translation initiation > eIF2A-eIF5B initiator tRNA carrier complex (6):
- LOC119295013 (eukaryotic translation initiation factor 5B-like)
- TRIDC1BG073510
- TRIDC6AG033510
- TRIDC6BG039920
- TRIDC7AG066570
- TRIDC7BG060760
